Protein biosynthesis > translation elongation > eEF1 aminoacyl-tRNA binding factor activity > eEF1B eEF1A-GDP-recycling complex
Davidia involucrata, MapMan bin assignment (PLAZA 5.0)

Identifier: 17.5.1.2
Parent bin: Protein biosynthesis > translation elongation > eEF1 aminoacyl-tRNA binding factor activity
Child terms with annotated genes: Protein biosynthesis > translation elongation > eEF1 aminoacyl-tRNA binding factor activity > eEF1B eEF1A-GDP-recycling complex > component eEF1B-beta/-delta (2); Protein biosynthesis > translation elongation > eEF1 aminoacyl-tRNA binding factor activity > eEF1B eEF1A-GDP-recycling complex > component eEF1B-gamma (3)

Protein biosynthesis > translation elongation > eEF1 aminoacyl-tRNA binding factor activity > eEF1B eEF1A-GDP-recycling complex > component eEF1B-beta/-delta (2):
Dinv35900, Dinv04877

Protein biosynthesis > translation elongation > eEF1 aminoacyl-tRNA binding factor activity > eEF1B eEF1A-GDP-recycling complex > component eEF1B-gamma (3):
- Dinv29607
- Dinv41789
- Dinv19427
